Glycine biosynthesis in Halomonas urmiana

Class: Amino-acid biosynthesis. Proteins placed by automatic annotation (unreviewed entries).

Sub-pathway: glycine from L-serine
Step 1 of 1: glycine hydroxymethyltransferase (EC 2.1.2.1). Genes: glyA (FEI13_13355, A0A5R8MEL9), glyA (FEI13_05025, A0A5R8MJP1)
  (6R)-5,10-methylene-5,6,7,8-tetrahydrofolate + glycine + H2O = (6S)-5,6,7,8-tetrahydrofolate + L-serine [RHEA:15481]
